Protein translocation > mitochondrion > inner mitochondrion membrane TIM translocation system > component B14-7
Spirodela polyrhiza, MapMan bin assignment (PLAZA 5.0)

Identifier: 23.2.3.8
Parent bin: Protein translocation > mitochondrion > inner mitochondrion membrane TIM translocation system

Genes assigned to this bin (1):
- Spipo28G0004900
